Pathway: RNA degradation - Salvelinus fontinalis (brook trout)
KEGG pathway sfon03018
Organism: Salvelinus fontinalis (brook trout) (Eukaryotes > Animals > Fishes > other Teleostei)
Genes are placed on KEGG's reference pathway by orthology. The organism may not use every step.
Class: Genetic Information Processing > Folding, sorting and degradation

The correct processing, quality control and turnover of cellular RNA molecules are critical to many aspects in the expression of genetic information. In eukaryotes, two major pathways of mRNA decay exist and both pathways are initiated by poly(A) shortening of the mRNA. In the 5' to 3' pathway, this is followed by decapping which then permits the 5' to 3' exonucleolytic degradation of transcripts. In the 3' to 5' pathway, the exosome, a large multisubunit complex, plays a key role. The exosome exists in archaeal cells, too. In bacteria, endoribonuclease E, a key enzyme involved in RNA decay and processing, organizes a protein complex called degradosome. RNase E or R interacts with the phosphate-dependent exoribonuclease polynucleotide phosphorylase, DEAD-box helicases, and additional factors in the RNA-degrading complex.

[Interactions and regulation (reference wiring, genes placed by orthology)]
* 129812771 [PABPC] binds 129824434 [TOB].

[Genes]
* 129814169: ATP-dependent 6-phosphofructokinase, platelet type-like isoform X1 [K00850; EC 2.7.1.11]
* 129815531: ATP-dependent 6-phosphofructokinase, muscle type-like isoform X1 [K00850; EC 2.7.1.11]
* pfkla (129816965): (RefSeq) ATP-dependent 6-phosphofructokinase, liver type [K00850; EC 2.7.1.11]
* pfkpa (129822859): (RefSeq) ATP-dependent 6-phosphofructokinase, platelet type isoform X1 [K00850; EC 2.7.1.11]
* 129823976: ATP-dependent 6-phosphofructokinase, platelet type-like isoform X1 [K00850; EC 2.7.1.11]
* 129829613: ATP-dependent 6-phosphofructokinase, muscle type-like [K00850; EC 2.7.1.11]
* 129848359: ATP-dependent 6-phosphofructokinase, muscle type-like [K00850; EC 2.7.1.11]
* 129860501: ATP-dependent 6-phosphofructokinase, muscle type-like [K00850; EC 2.7.1.11]
* 129836449: polyribonucleotide nucleotidyltransferase 1, mitochondrial-like isoform X1 [K00962; EC 2.7.7.8]
* 129858448: polyribonucleotide nucleotidyltransferase 1, mitochondrial-like [K00962; EC 2.7.7.8]
* 129835397: poly(A)-specific ribonuclease PARN-like isoform X1 [K01148; EC 3.1.13.4]
* 129846953: poly(A)-specific ribonuclease PARN-like [K01148; EC 3.1.13.4]
* 129819715: gamma-enolase isoform X1 [K01689; EC 4.2.1.11]
* eno1a (129829528): (RefSeq) enolase 1a, (alpha) isoform X1 [K01689; EC 4.2.1.11]
* 129831269: gamma-enolase-like [K01689; EC 4.2.1.11]
* eno3 (129835634): (RefSeq) beta-enolase [K01689; EC 4.2.1.11]
* 129837123: gamma-enolase-like [K01689; EC 4.2.1.11]
* eno1b (129844521): (RefSeq) enolase 1b, (alpha) [K01689; EC 4.2.1.11]
* 129857230: gamma-enolase-like [K01689; EC 4.2.1.11]
* 129861342: enolase-like [K01689; EC 4.2.1.11]
* 129866026: beta-enolase [K01689; EC 4.2.1.11]
* 129820102: terminal nucleotidyltransferase 4A-like isoform X1 [K03514; EC 2.7.7.19]
* tent4a (129830924): (RefSeq) terminal nucleotidyltransferase 4A isoform X1 [K03514; EC 2.7.7.19]
* 129834662: terminal nucleotidyltransferase 4B-like [K03514; EC 2.7.7.19]
* 129854457: terminal nucleotidyltransferase 4B-like [K03514; EC 2.7.7.19]
* 129862121: terminal nucleotidyltransferase 4B-like [K03514; EC 2.7.7.19]
* 129866729: terminal nucleotidyltransferase 4B-like isoform X1 [K03514; EC 2.7.7.19]
* 129816620: 60 kDa heat shock protein, mitochondrial-like [K04077; EC 5.6.1.7]
* 129821134: 60 kDa heat shock protein, mitochondrial [K04077; EC 5.6.1.7]
* exosc1 (129839734): exosome complex component CSL4 [K07573]
* 129845850: CCR4-NOT transcription complex subunit 4-like isoform X1 [K10643; EC 2.3.2.27]
* 129846005: CCR4-NOT transcription complex subunit 4-like [K10643; EC 2.3.2.27]
* 129862021: CCR4-NOT transcription complex subunit 4-like isoform X1 [K10643; EC 2.3.2.27]
* 129866668: CCR4-NOT transcription complex subunit 4-like isoform X1 [K10643; EC 2.3.2.27]
* 129824129: exosome complex component RRP41 [K11600]
* 129829911: PAN2-PAN3 deadenylation complex catalytic subunit PAN2-like isoform X1 [K12571; EC 3.1.13.4]
* 129860719: PAN2-PAN3 deadenylation complex catalytic subunit PAN2-like [K12571; EC 3.1.13.4]
* 129831292: CCR4-NOT transcription complex subunit 3-like isoform X1 [K12580]
* 129841904: CCR4-NOT transcription complex subunit 3-like isoform X1 [K12580]
* dcps (129868153): (RefSeq) m7GpppX diphosphatase [K12584; EC 3.6.1.59]
* exosc8 (129864178): exosome complex component RRP43 [K12586]
* exosc6 (129862535): exosome complex component MTR3 [K12587]
* exosc7 (129819555): exosome complex component RRP42 [K12589]
* exosc5 (129831750): exosome complex component RRP46 [K12590]
* exosc10 (129830112): exosome complex exonuclease RRP6 [K12591; EC 3.1.13.-]
* mphosph6 (129862120): M-phase phosphoprotein 6, animal type [K12593]
* 129827861: protein AIR1/2 [K12597]
* 129811279: exosome RNA helicase MTR4 isoform X1 [K12598; EC 5.6.2.6]
* 129818813: exosome RNA helicase MTR4-like isoform X1 [K12598; EC 5.6.2.6]
* 129819619: SKI2 subunit of superkiller complex protein-like [K12599; EC 5.6.2.6]
* skic3 (129853120): superkiller protein 3 [K12600]
* skic8 (129862847): WD repeat-containing protein 61 [K12602]
* cnot6l (129826593): (RefSeq) CCR4-NOT transcription complex subunit 6-like isoform X1 [K12603; EC 3.1.13.4]
* 129827815: CCR4-NOT transcription complex subunit 6-like [K12603; EC 3.1.13.4]
* 129857908: CCR4-NOT transcription complex subunit 6-like isoform X1 [K12603; EC 3.1.13.4]
* 129863530: CCR4-NOT transcription complex subunit 6-like [K12603; EC 3.1.13.4]
* cnot6a (129868677): (RefSeq) CCR4-NOT transcription complex subunit 6a [K12603; EC 3.1.13.4]
* cnot2 (129855042): CCR4-NOT transcription complex subunit 2 isoform X1 [K12605]
* cnot10 (129842554): CCR4-NOT transcription complex subunit 10 [K12607]
* dcp1b (129838259): mRNA-decapping enzyme 1B [K12611; EC 3.-.-.-]
* dcp2 (129819018): (RefSeq) m7GpppN-mRNA hydrolase isoform X1 [K12613; EC 3.6.1.62]
* 129819603: probable ATP-dependent RNA helicase ddx6 [K12614; EC 5.6.2.7]
* 129831447: probable ATP-dependent RNA helicase ddx6 [K12614; EC 5.6.2.7]
* ddx6 (129831735): (RefSeq) probable ATP-dependent RNA helicase ddx6 [K12614; EC 5.6.2.7]
* 129837774: probable ATP-dependent RNA helicase ddx6 [K12614; EC 5.6.2.7]
* 129844699: probable ATP-dependent RNA helicase ddx6 [K12614; EC 5.6.2.7]
* 129823954: 5'-3' exoribonuclease 1-like isoform X1 [K12618; EC 3.1.13.-]
* lsm2 (129867623): smx5 isoform X1 [K12621]
* lsm3 (129815753): snRNA-associated Sm-like protein LSm3 [K12622]
* lsm4 (129810950): U6 snRNA-associated Sm-like protein LSm4 [K12623]
* 129867378: U6 snRNA-associated Sm-like protein LSm4 [K12623]
* 129823238: U6 snRNA-associated Sm-like protein LSm5 [K12624]
* 129859290: U6 snRNA-associated Sm-like protein LSm5 [K12624]
* 129846949: U6 snRNA-associated Sm-like protein LSm6 [K12625]
* 129847802: U6 snRNA-associated Sm-like protein LSm6 [K12625]
* 129813583: U6 snRNA-associated Sm-like protein LSm7 [K12626]
* 129824477: U6 snRNA-associated Sm-like protein LSm7 [K12626]
* lsm8 (129864927): LSM8 homolog, U6 small nuclear RNA associated [K12627]
* 129812771: polyadenylate-binding protein 4-like [K13126]
* dhx36 (129822420): (RefSeq) ATP-dependent DNA/RNA helicase DHX36 [K14442; EC 5.6.2.6]
* 129824434: protein Tob1-like [K14443]
* zgc:103759 (129816160): (RefSeq) U8 snoRNA-decapping enzyme isoform X1 [K16855; EC 3.6.1.62, 3.6.1.64]
